Pantoea ananatis OC5a

Carbohydrate-active enzymes of this genome, by CAZy family (locus or protein name [GenBank protein]).
Taxonomy ID: 553
Lineage: cellular organisms; Bacteria; Pseudomonadati; Pseudomonadota; Gammaproteobacteria; Enterobacterales; Erwiniaceae; Pantoea
Glycoside Hydrolases (GH) in 59 proteins; GlycosylTransferases (GT) in 55 proteins; Polysaccharide Lyases (PL) in 3 proteins; Carbohydrate Esterases (CE) in 3 proteins; Carbohydrate-Binding Modules (CBM) in 8 proteins

GH1
  H0Z12_17515 [QTC45483.1]
  H0Z12_01465 [QTC46294.1]
  H0Z12_00995 [QTC44231.1]
  H0Z12_05755 [QTC47083.1]
  H0Z12_14725 [QTC44976.1]
GH2
  H0Z12_20520 [QTC46033.1]
  H0Z12_13840 (UidA) [QTC44814.1]
GH3
  H0Z12_14420 (NagZ) [QTC44920.1]
  H0Z12_15700 (BglX) [QTC45153.1]
  H0Z12_12045 [QTC44482.1]
GH4
  H0Z12_10880 [QTC48010.1]
  H0Z12_05515 [QTC48196.1]
GH8
  H0Z12_21615 [QTC46225.1]
GH10
  H0Z12_20305 [QTC45991.1]
GH13
  H0Z12_10310 (AmyA) [QTC47910.1]
  H0Z12_03105 [QTC46593.1]
  H0Z12_13100 (TreY) [QTC44677.1]
GH15
  H0Z12_15735 [QTC45160.1]
  H0Z12_00035 [QTC44300.1]
GH20
  H0Z12_19820 [QTC45901.1]
GH23
  H0Z12_05495 (MltC) [QTC47035.1]
  H0Z12_14170 (EmtA) [QTC44874.1]
  H0Z12_07105 (MltF) [QTC47327.1]
  H0Z12_19060 (SltY) [QTC45768.1]
GH23+CBM50+CBM50
  H0Z12_18130 (MltD) [QTC45593.1]
GH24
  H0Z12_17785 [QTC45528.1]
  H0Z12_04515 [QTC46854.1]
GH28
  H0Z12_16505 [QTC45297.1]
  H0Z12_20555 [QTC46040.1]
GH31
  H0Z12_05125 [QTC46970.1]
  H0Z12_04110 [QTC46777.1]
GH32
  H0Z12_20500 [QTC46029.1]
GH33
  H0Z12_01165 [QTC44264.1]
GH37
  H0Z12_14130 (TreA) [QTC44866.1]
  H0Z12_05410 (TreF) [QTC48195.1]
GH38
  H0Z12_10045 (MngB) [QTC47861.1]
GH43
  H0Z12_18595 [QTC45678.1]
GH51
  H0Z12_08650 [QTC47606.1]
GH73
  H0Z12_14545 (FlgJ) [QTC44943.1]
  H0Z12_09935 (TssI) [QTC47844.1]
GH77
  H0Z12_12275 (MalQ) [QTC44522.1]
  H0Z12_03080 (MalQ) [QTC46588.1]
GH102
  H0Z12_05950 (MltA) [QTC47117.1]
GH103
  H0Z12_06270 (MltB) [QTC47179.1]
GH105
  H0Z12_19410 [QTC45831.1]
GH113
  H0Z12_12205 [QTC44511.1]
GH127
  H0Z12_07495 [QTC47400.1]
GH140
  H0Z12_16625 [QTC45321.1]
GH186
  H0Z12_14710 [QTC48289.1]
  H0Z12_08525 [QTC47583.1]
  H0Z12_04215 [QTC46797.1]
GHnc
  H0Z12_22200 [QTC48498.1]
  H0Z12_14470 (YceG) [QTC44929.1]
GT1
  H0Z12_00700 [QTC44176.1]
  H0Z12_18520 [QTC45665.1]
GT2
  H0Z12_20280 [QTC45986.1]
  H0Z12_02020 [QTC46394.1]
  H0Z12_02040 [QTC46397.1]
  H0Z12_14705 (MdoH) [QTC44973.1]
  H0Z12_02000 [QTC46390.1]
  H0Z12_09130 [QTC47694.1]
  H0Z12_10350 [QTC47918.1]
  H0Z12_01285 (ArnC) [QTC44286.1]
  H0Z12_15040 [QTC45030.1]
  H0Z12_09205 [QTC47709.1]
  H0Z12_09125 [QTC47693.1]
  H0Z12_16755 [QTC45342.1]
  H0Z12_21635 (BcsA) [QTC46229.1]
  H0Z12_20270 [QTC45984.1]
GT4
  H0Z12_09135 [QTC47695.1]
  H0Z12_09150 (WcaL) [QTC47698.1]
  H0Z12_09210 [QTC47710.1]
  H0Z12_02010 [QTC46392.1]
  H0Z12_02050 [QTC46399.1]
  H0Z12_02030 [QTC48171.1]
GT5
  H0Z12_03045 (GlgA) [QTC46581.1]
GT8
  H0Z12_09455 [QTC47756.1]
GT9
  H0Z12_02015 (RfaQ) [QTC46393.1]
  H0Z12_02060 (RfaF) [QTC46401.1]
  H0Z12_02055 (RfaC) [QTC46400.1]
  H0Z12_02025 [QTC46395.1]
  H0Z12_16690 [QTC48306.1]
  H0Z12_14310 [QTC44900.1]
GT19
  H0Z12_18260 (LpxB) [QTC45613.1]
GT20
  H0Z12_13725 [QTC44792.1]
  H0Z12_10605 (OtsA) [QTC47960.1]
GT26
  H0Z12_21485 (RffM) [QTC46200.1]
GT28
  H0Z12_18695 (MurG) [QTC45698.1]
GT30
  H0Z12_02005 (WaaA) [QTC46391.1]
GT35
  H0Z12_03075 (MalP) [QTC46587.1]
  H0Z12_12270 (MalP) [QTC44521.1]
  H0Z12_03050 (GlgP) [QTC46582.1]
GT51
  H0Z12_20100 (MtgA) [QTC45953.1]
  H0Z12_18415 (MrcB) [QTC45644.1]
  H0Z12_07210 (PbpC) [QTC47348.1]
  H0Z12_03165 (MrcA) [QTC46605.1]
GT56
  H0Z12_21495 [QTC46202.1]
GT81
  H0Z12_10170 [QTC47883.1]
GT83
  H0Z12_01300 (ArnT) [QTC44289.1]
GT84+GH189+GH94
  H0Z12_00005 [QTC44294.1]
GT111+GT8
  H0Z12_09195 [QTC47707.1]
GT119
  H0Z12_16370 (MrdB) [QTC48304.1]
  H0Z12_18700 (FtsW) [QTC45699.1]
GT120
  H0Z12_21490 (WzyE) [QTC46201.1]
GT121
  H0Z12_02045 [QTC46398.1]
GT122
  H0Z12_09120 [QTC47692.1]
GTnc
  H0Z12_12015 [QTC44476.1]
PL1
  H0Z12_21850 [QTC48532.1]
PL4
  H0Z12_21855 [QTC48435.1]
PL38
  H0Z12_18350 [QTC45631.1]
CE4
  H0Z12_18045 (PuuE) [QTC45577.1]
CE9
  H0Z12_16225 (NagA) [QTC45250.1]
CE11
  H0Z12_18665 (LpxC) [QTC45692.1]
CBM48+GH13
  H0Z12_03030 (GlgB) [QTC46578.1]
  H0Z12_13095 (TreZ) [QTC44676.1]
  H0Z12_03035 (GlgX) [QTC46579.1]
  H0Z12_13105 (GlgX) [QTC44678.1]
CBM50
  H0Z12_06245 (NlpD) [QTC47175.1]
  H0Z12_10790 (MepM) [QTC47993.1]
CBM50+CBM50
  H0Z12_03875 (AmiB) [QTC46733.1]